Fatty acid biosynthesis in Agromyces agglutinans

Class: Lipid metabolism. Proteins placed by automatic annotation (unreviewed entries).

Member: beta-ketoacyl-[acyl-carrier-protein] synthase I (EC 2.3.1.41); beta-ketoacyl-[acyl-carrier-protein] synthase II (EC 2.3.1.179). Genes: GE115_00380 (A0A6I2FAW4)
  a fatty acyl-[ACP] + malonyl-[ACP] + H(+) = a 3-oxoacyl-[ACP] + holo-[ACP] + CO2 [RHEA:22836]
  (9Z)-hexadecenoyl-[ACP] + malonyl-[ACP] + H(+) = 3-oxo-(11Z)-octadecenoyl-[ACP] + holo-[ACP] + CO2 [RHEA:55040]
Other members. Genes: acpP (GE115_00385, A0A6I2F173)
